D-ribose degradation in Clostridium magnum DSM 2767

Class: Carbohydrate metabolism. Proteins placed by automatic annotation (unreviewed entries).

Sub-pathway: D-ribose 5-phosphate from beta-D-ribopyranose
Step 1 of 2: D-ribose pyranase (EC 5.4.99.62). Genes: rbsD (CLMAG_00880, A0A162TUN6)
  beta-D-ribopyranose = beta-D-ribofuranose [RHEA:25432]
Step 2 of 2: ribokinase (EC 2.7.1.15). Genes: rbsK (CLMAG_00870, A0A162TUL1)
  D-ribose + ATP = D-ribose 5-phosphate + ADP + H(+) [RHEA:13697]
